# Vitamin B6 metabolism - Edwardsiella anguillarum
KEGG pathway ete00750
Organism: Edwardsiella anguillarum (Prokaryotes > Bacteria > Enterobacteria > Edwardsiella)
Projected from a reference pathway through KEGG orthologs, so not all of it need apply to this organism.
Class: Metabolism > Metabolism of cofactors and vitamins

## Pyridoxal phosphate biosynthesis, erythrose-4P => pyridoxal-P (module M00124, complete in this genome)
(1) D-Erythrose 4-phosphate <=> 4-Phospho-D-erythronate. D-Erythrose 4-phosphate + NAD+ + H2O <=> 4-Phospho-D-erythronate + NADH + H+ (R01825, EC 1.2.1.72). Catalysed by D-erythrose 4-phosphate dehydrogenase: epd (ETEE_1188).
(2) 4-Phospho-D-erythronate <=> 2-Oxo-3-hydroxy-4-phosphobutanoate. 4-Phospho-D-erythronate + NAD+ <=> 2-Oxo-3-hydroxy-4-phosphobutanoate + NADH + H+ (R04210, EC 1.1.1.290). Catalysed by erythronate-4-phosphate dehydrogenase: pdxB (ETEE_0444).
(3) 2-Oxo-3-hydroxy-4-phosphobutanoate <=> O-Phospho-4-hydroxy-L-threonine. O-Phospho-4-hydroxy-L-threonine + 2-Oxoglutarate <=> 2-Oxo-3-hydroxy-4-phosphobutanoate + L-Glutamate (R05085, EC 2.6.1.52). Catalysed by phosphoserine aminotransferase: serC (ETEE_0166).
(4) O-Phospho-4-hydroxy-L-threonine => 2-Amino-3-oxo-4-phosphonooxybutyrate. O-Phospho-4-hydroxy-L-threonine + NAD+ <=> 2-Amino-3-oxo-4-phosphonooxybutyrate + NADH + H+ (R05681, EC 1.1.1.262). Catalysed by 4-hydroxythreonine-4-phosphate dehydrogenase: pdxA (ETEE_2364).
(5) 2-Amino-3-oxo-4-phosphonooxybutyrate => 3-Amino-2-oxopropyl phosphate. 2-Amino-3-oxo-4-phosphonooxybutyrate <=> 3-Amino-2-oxopropyl phosphate + CO2 (R07406, EC 1.1.1.262). Catalysed by 4-hydroxythreonine-4-phosphate dehydrogenase: pdxA.
(6) 3-Amino-2-oxopropyl phosphate => Pyridoxine phosphate. 3-Amino-2-oxopropyl phosphate + 1-Deoxy-D-xylulose 5-phosphate <=> Pyridoxine phosphate + Orthophosphate + 2 H2O (R05838, EC 2.6.99.2). Catalysed by pyridoxine 5-phosphate synthase: pdxJ (ETEE_0824).
(7) Pyridoxine phosphate => Pyridoxal phosphate. Pyridoxine phosphate + Oxygen <=> Hydrogen peroxide + Pyridoxal phosphate (R00278, EC 1.4.3.5). Catalysed by pyridoxamine 5'-phosphate oxidase: pdxH (ETEE_3733).

## Further reactions
- O-Phospho-4-hydroxy-L-threonine => 4-Hydroxy-L-threonine. O-Phospho-4-hydroxy-L-threonine + H2O <=> 4-Hydroxy-L-threonine + Orthophosphate (R05086, EC 4.2.3.1). Catalysed by threonine synthase: thrC (ETEE_2328).
- Pyridoxal => Pyridoxal phosphate. ATP + Pyridoxal <=> ADP + Pyridoxal phosphate (R00174, EC 2.7.1.35). Catalysed by pyridoxine kinase: pdxK (ETEE_3736).
- Pyridoxine <=> Pyridoxal. Pyridoxine + Oxygen <=> Pyridoxal + Hydrogen peroxide (R01711, EC 1.4.3.5). Catalysed by pyridoxamine 5'-phosphate oxidase: pdxH.
- Pyridoxine => Pyridoxine phosphate. ATP + Pyridoxine <=> ADP + Pyridoxine phosphate (R01909, EC 2.7.1.35). Catalysed by pyridoxine kinase: pdxK.
- Pyridoxamine phosphate => Pyridoxal phosphate. Pyridoxamine phosphate + H2O + Oxygen <=> Pyridoxal phosphate + Ammonia + Hydrogen peroxide (R00277, EC 1.4.3.5). Catalysed by pyridoxamine 5'-phosphate oxidase: pdxH.
- Pyridoxamine <=> Pyridoxal. Pyridoxamine + H2O + Oxygen <=> Pyridoxal + Ammonia + Hydrogen peroxide (R01710, EC 1.4.3.5). Catalysed by pyridoxamine 5'-phosphate oxidase: pdxH.
- Pyridoxamine => Pyridoxamine phosphate. ATP + Pyridoxamine <=> ADP + Pyridoxamine phosphate (R02493, EC 2.7.1.35). Catalysed by pyridoxine kinase: pdxK.

## Modules complete in this genome
- Pyridoxal phosphate biosynthesis, erythrose-4P => pyridoxal-P (M00124)
